EMBL GEMs Legionella hackeliae ATCC 35250: Transport, Outer Membrane
Organism: Legionella hackeliae ATCC 35250
22 reactions and 7 genes.
The model file names no subsystems; reactions are grouped by the subsystem or pathway that their identifiers have in BiGG, VMH, KEGG or MetaCyc, so a group may be only a fragment of its pathway.

- 3,4-Dihydroxybenzoate [extracellular space] ⇌ 3,4-Dihydroxybenzoate [periplasm]. 3,4DHBZt2, encoded by WP_065238336.1.
- 4-Hydroxybenzaldehyde [extracellular space] ⇌ 4-Hydroxybenzaldehyde [periplasm]. 4-hydroxybenzaldehyde transport via diffusion (extracellular to periplasm), encoded by WP_045106498.1.
- Arsenate [extracellular space] ⇌ Arsenate [periplasm]. Arsenate transporter (extracellular to periplasm), encoded by WP_045106498.1.
- Benzaldehyde [periplasm] ⇌ Benzaldehyde [extracellular space]. Benzaldehyde transport via diffusion (Extra-organism to periplasm), encoded by WP_045106498.1.
- Dodecanoate (n-C12:0) [extracellular space] → Dodecanoate (n-C12:0) [periplasm]. Fatty acid (dodecanoate) transport via facilitated irreversible diffusion (extracellular to periplasm), encoded by WP_082060336.1.
- Guanine [extracellular space] ⇌ Guanine [periplasm]. Guanine transport via diffusion (extracellular to periplasm), encoded by WP_045106498.1.
- Hexadecanoate (n-C16:0) [extracellular space] → Hexadecanoate (n-C16:0) [periplasm]. Hexadecanoate transport via facilitated irreversible diffusion (extracellular to periplasm), encoded by WP_082060336.1.
- Hexadecenoate (n-C16:1) [extracellular space] → Hexadecenoate (n-C16:1) [periplasm]. Hexadecenoate transport via facilitated irreversible diffusion (extracellular to periplasm), encoded by WP_082060336.1.
- 4-Hydroxyphenylacetate [extracellular space] ⇌ 4-Hydroxyphenylacetate [periplasm]. 4-hydroxyphenylacetate transport via diffusion (extracellular to periplasm), no gene assigned.
- Isobutyrate [extracellular space] ⇌ Isobutyrate [periplasm]. Isobutyrate transport via diffusion (extracellular to periplasm), encoded by WP_045106498.1.
- KDO(2)-lipid IV(A) [periplasm] → KDO(2)-lipid IV(A) [extracellular space]. KDO(2)-lipid IV A transport via vector (periplasm to extracellular), no gene assigned.
- Octadecanoate (n-C18:0) [extracellular space] → Octadecanoate (n-C18:0) [periplasm]. Octadecanoate transport via facilitated irreversible diffusion (extracellular to periplasm), encoded by WP_082060336.1.
- Octadecenoate (n-C18:1) [extracellular space] → Octadecenoate (n-C18:1) [periplasm]. Octadecenoate (n-C18:1) transport via facilitated irreversible diffusion (extracellular to periplasm), encoded by WP_082060336.1.
- Oxalate [extracellular space] ⇌ Oxalate [periplasm]. Oxalate:Formate antiporter (extracellular to periplasm), encoded by WP_045106498.1.
- H+ [periplasm] + Salmochelin-S4-Fe-III [extracellular space] → H+ [cytosol] + Salmochelin-S4-Fe-III [periplasm]. Salmochelin S4 Fe III transport via ton system extracellular, no gene assigned.
- Toluene [extracellular space] ⇌ Toluene [periplasm]. Toluene  outer membrane porin transport, encoded by WP_045106498.1.
- Tetradecanoate (n-C14:0) [extracellular space] → Tetradecanoate (n-C14:0) [periplasm]. Tetradecanoate transport via facilitated irreversible diffusion (extracellular to periplasm), encoded by WP_082060336.1.
- Tetradecenoate (n-C14:1) [extracellular space] → Tetradecenoate (n-C14:1) [periplasm]. Tetradecenoate transport via facilitated irreversible diffusion (extracellular to periplasm), encoded by WP_082060336.1.
- Novobiocin [extracellular space] ⇌ Novobiocin [periplasm]. Novobiocin transport via diffusion (extracellular to periplasm), spontaneous (no gene).
- H+ [periplasm] + Novobiocin [periplasm] → H+ [cytosol] + Novobiocin [extracellular space]. Novobiocin transport via TolC system, encoded by (WP_045106212.1 and WP_045106393.1 and WP_045106423.1) or (WP_045106393.1 and WP_045106422.1 and WP_045106423.1).
- Rifampin [extracellular space] ⇌ Rifampin [periplasm]. Rifampin transport via diffusion (extracellular to periplasm), spontaneous (no gene).
- H+ [periplasm] + Rifampin [periplasm] → H+ [cytosol] + Rifampin [extracellular space]. Rifampin transport via TolC system, encoded by (WP_045106212.1 and WP_045106393.1 and WP_045106423.1) or (WP_045106393.1 and WP_045106422.1 and WP_045106423.1).

Genes: WP_065238336.1, WP_045106498.1, WP_082060336.1, WP_045106212.1, WP_045106393.1, WP_045106423.1, WP_045106422.1